Organism: Streptomyces actuosus. Proteins placed by automatic annotation (unreviewed entries).

Sub-pathway: sn-glycerol 3-phosphate from glycerol
Step 1 of 1: glycerol kinase (EC 2.7.1.30). Genes: glpK (DMT42_03870, A0A2U9NWW1), glpK (DMT42_05920, A0A2U9NX64), glpK (DMT42_07320, A0A2U9NXT8)
  glycerol + ATP = sn-glycerol 3-phosphate + ADP + H(+) [RHEA:21644]

Pathway: glycerol degradation via glycerol kinase pathway (polyol metabolism) in Streptomyces actuosus.
